Organism: Oryza brachyantha
Source: MapMan bin assignment (PLAZA 5.0)

Genes assigned to this bin (2):
- OB05G13710
- LOC102711196 (serine/threonine-protein phosphatase 4 regulatory subunit 3)

MapMan bin: Protein modification > phosphorylation > protein serine/threonine phosphatase superfamily > PPP Fe-Zn-dependent phosphatase families > PP4-class phosphatase complex > regulatory component PP4R3
Identifier: 18.4.25.1.3.3
Parent bin: Protein modification > phosphorylation > protein serine/threonine phosphatase superfamily > PPP Fe-Zn-dependent phosphatase families > PP4-class phosphatase complex
